IMP biosynthesis via salvage pathway in Planomicrobium soli

Class: Purine metabolism. Proteins placed by automatic annotation (unreviewed entries).

Sub-pathway: IMP from hypoxanthine
Step 1 of 1: hypoxanthine phosphoribosyltransferase (EC 2.4.2.8). Genes: B0H99_11841 (A0A2P8FZJ7)
  GMP + diphosphate = guanine + 5-phospho-alpha-D-ribose 1-diphosphate [RHEA:25424]
  IMP + diphosphate = hypoxanthine + 5-phospho-alpha-D-ribose 1-diphosphate [RHEA:17973]
